A KEGG organism pathway
Organism: Endozoicomonas montiporae (Prokaryotes > Bacteria > other Gammaproteobacteria > Endozoicomonas)
The steps and any description are KEGG's general ones. This genome's genes are matched to them by orthology.

Genes
- folA (EZMO1_4541): dihydrofolate reductase [K00287; EC 1.5.1.3]
- metH (EZMO1_2697): 5-methyltetrahydrofolate--homocysteine methyltransferase [K00548; EC 2.1.1.13]
- tysY (EZMO1_1156): thymidylate synthase [K00560; EC 2.1.1.45]
- glyA (EZMO1_4399): glycine hydroxymethyltransferase [K00600; EC 2.1.2.1]
- mthFS (EZMO1_0814): 5-formyltetrahydrofolate cyclo-ligase [K01934; EC 6.3.3.2]

The pathway described above: Folate transport and metabolism - Endozoicomonas montiporae
KEGG pathway emp04981
Class: Organismal Systems > Digestive system
